A KEGG organism pathway
Organism: Methanomethylophilus alvi (Prokaryotes > Archaea > Thermoplasmatota > Methanomethylophilus)
Derived from the reference map by orthology, which does not show that the pathway is active here.

[Reactions]
- Fumarate <=> (S)-Malate. (S)-Malate <=> Fumarate + H2O (R01082, EC 4.2.1.2). Catalysed by fumarate hydratase subunit alpha: Fumarate hydratase class I (MMALV_16770); fumarate hydratase subunit beta: MMALV_16760.
- Acetoacetyl-CoA => Acetyl-CoA. 2 Acetyl-CoA <=> CoA + Acetoacetyl-CoA (R00238, EC 2.3.1.9). Catalysed by acetyl-CoA C-acetyltransferase: MMALV_05620, MMALV_16940.
- Acetyl-CoA => Pyruvate. 2 Reduced ferredoxin + Acetyl-CoA + CO2 + 2 H+ <=> 2 Oxidized ferredoxin + Pyruvate + CoA (R01196, EC 1.2.7.1). Catalysed by pyruvate ferredoxin oxidoreductase alpha subunit: MMALV_12090; pyruvate ferredoxin oxidoreductase beta subunit: MMALV_12080; pyruvate ferredoxin oxidoreductase delta subunit: MMALV_12100; pyruvate ferredoxin oxidoreductase gamma subunit: MMALV_12110.
- Pyruvate => Phosphoenolpyruvate. ATP + Pyruvate + H2O <=> AMP + Phosphoenolpyruvate + Orthophosphate (R00199, EC 2.7.9.2). Catalysed by pyruvate, water dikinase: MMALV_12140.
- Isocitrate => cis-Aconitate. Isocitrate <=> cis-Aconitate + H2O (R01900, EC 4.2.1.3). Catalysed by aconitate hydratase A / 2-methylisocitrate dehydratase: MMALV_05560.
- cis-Aconitate => Citrate. Citrate <=> cis-Aconitate + H2O (R01325, EC 4.2.1.3). Catalysed by aconitate hydratase A / 2-methylisocitrate dehydratase: MMALV_05560.
- Formate + Tetrahydrofolate => 10-Formyltetrahydrofolate. Tetrahydrofolate + Formate + ATP <=> ADP + Orthophosphate + 10-Formyltetrahydrofolate (R00943, EC 6.3.4.3). Catalysed by formate--tetrahydrofolate ligase: MMALV_10510.
- 10-Formyltetrahydrofolate => 5,10-Methenyltetrahydrofolate. 5,10-Methenyltetrahydrofolate + H2O <=> 10-Formyltetrahydrofolate + H+ (R01655, EC 3.5.4.9). Catalysed by methylenetetrahydrofolate dehydrogenase (NADP+) / methenyltetrahydrofolate cyclohydrolase: MMALV_01900.
- 5,10-Methenyltetrahydrofolate => 5,10-Methylenetetrahydrofolate. 5,10-Methylenetetrahydrofolate + NADP+ <=> 5,10-Methenyltetrahydrofolate + NADPH (R01220, EC 1.5.1.5). Catalysed by methylenetetrahydrofolate dehydrogenase (NADP+) / methenyltetrahydrofolate cyclohydrolase: MMALV_01900.
- Fumarate <=> Succinate. Fumarate + Coenzyme M + Coenzyme B <=> Succinate + Coenzyme M 7-mercaptoheptanoylthreonine-phosphate heterodisulfide (R10660, EC 1.3.4.1). Catalysed by fumarate reductase (CoM/CoB) subunit B: MMALV_14890.

This pathway is Carbon fixation pathways in prokaryotes - Methanomethylophilus alvi.
KEGG pathway max00720
Class: Metabolism > Energy metabolism
